Pathway: Histidine metabolism - Corynebacterium aquilae
KEGG pathway caqu00340
Organism: Corynebacterium aquilae (Prokaryotes > Bacteria > Actinomycetota > Corynebacterium)
Derived from the reference map by orthology, which does not show that the pathway is active here.
Class: Metabolism > Amino acid metabolism

Histidine biosynthesis, PRPP => histidine (module M00026, complete in this genome):
1. 5-Phospho-alpha-D-ribose 1-diphosphate <=> 1-(5-Phospho-D-ribosyl)-ATP. 1-(5-Phospho-D-ribosyl)-ATP + Diphosphate <=> ATP + 5-Phospho-alpha-D-ribose 1-diphosphate (R01071, EC 2.4.2.17). Catalysed by ATP phosphoribosyltransferase: CAQU_06380.
2. 1-(5-Phospho-D-ribosyl)-ATP => Phosphoribosyl-AMP. 1-(5-Phospho-D-ribosyl)-ATP + H2O <=> Phosphoribosyl-AMP + Diphosphate (R04035, EC 3.6.1.31). Catalysed by phosphoribosyl-ATP pyrophosphohydrolase: hisE (CAQU_06385).
3. Phosphoribosyl-AMP => 5-(5-Phospho-D-ribosylaminoformimino)-1-(5-phosphoribosyl)-imidazole-4-carboxamide. Phosphoribosyl-AMP + H2O <=> 5-(5-Phospho-D-ribosylaminoformimino)-1-(5-phosphoribosyl)-imidazole-4-carboxamide (R04037, EC 3.5.4.19). Catalysed by phosphoribosyl-AMP cyclohydrolase: CAQU_08160.
4. 5-(5-Phospho-D-ribosylaminoformimino)-1-(5-phosphoribosyl)-imidazole-4-carboxamide <=> N-(5'-Phospho-D-1'-ribulosylformimino)-5-amino-1-(5''-phospho-D-ribosyl)-4-imidazolecarboxamide (R04640, EC 5.3.1.16). Catalysed by phosphoribosyl isomerase A: CAQU_08175.
5. N-(5'-Phospho-D-1'-ribulosylformimino)-5-amino-1-(5''-phospho-D-ribosyl)-4-imidazolecarboxamide => D-erythro-1-(Imidazol-4-yl)glycerol 3-phosphate. N-(5'-Phospho-D-1'-ribulosylformimino)-5-amino-1-(5''-phospho-D-ribosyl)-4-imidazolecarboxamide + L-Glutamine <=> D-erythro-1-(Imidazol-4-yl)glycerol 3-phosphate + 1-(5'-Phosphoribosyl)-5-amino-4-imidazolecarboxamide + L-Glutamate (R04558, EC 4.3.2.10). Catalysed by imidazole glycerol-phosphate synthase subunit HisF: CAQU_08165; imidazole glycerol-phosphate synthase subunit HisH: CAQU_08180.
6. D-erythro-1-(Imidazol-4-yl)glycerol 3-phosphate => 3-(Imidazol-4-yl)-2-oxopropyl phosphate. D-erythro-1-(Imidazol-4-yl)glycerol 3-phosphate <=> 3-(Imidazol-4-yl)-2-oxopropyl phosphate + H2O (R03457, EC 4.2.1.19). Catalysed by imidazoleglycerol-phosphate dehydratase: CAQU_08220.
7. 3-(Imidazol-4-yl)-2-oxopropyl phosphate <=> L-Histidinol phosphate. L-Histidinol phosphate + 2-Oxoglutarate <=> 3-(Imidazol-4-yl)-2-oxopropyl phosphate + L-Glutamate (R03243, EC 2.6.1.9). Catalysed by histidinol-phosphate aminotransferase: CAQU_00495, CAQU_08225, CAQU_08805.
8. L-Histidinol phosphate => L-Histidinol. L-Histidinol phosphate + H2O <=> L-Histidinol + Orthophosphate (R03013, EC 3.1.3.15). Catalysed by histidinol-phosphatase: CAQU_03380.
9. L-Histidinol => L-Histidinal. L-Histidinol + NAD+ <=> L-Histidinal + NADH + H+ (R03012, EC 1.1.1.23). Catalysed by histidinol dehydrogenase: CAQU_08230.
10. L-Histidinal => L-Histidine. L-Histidinal + H2O + NAD+ <=> L-Histidine + NADH + H+ (R01163, EC 1.1.1.23). Catalysed by histidinol dehydrogenase: CAQU_08230.

Modules complete in this genome:
  Histidine biosynthesis, PRPP => histidine (M00026)
